L-lysine degradation via saccharopine pathway in Coniosporium apollinis CBS 100218

Class: Amino-acid degradation. Proteins placed by automatic annotation (unreviewed entries).

Other members. Genes: W97_04393 (R7YU25)
